Pyridoxal 5'-phosphate biosynthesis in Deinococcus psychrotolerans

Class: Cofactor biosynthesis. Proteins placed by automatic annotation (unreviewed entries).

Member: pyridoxal 5'-phosphate synthase (glutamine hydrolyzing) (EC 4.3.3.6). Genes: pdxS (EHF33_04130, A0A3G8Y9K2)
  aldehydo-D-ribose 5-phosphate + D-glyceraldehyde 3-phosphate + L-glutamine = pyridoxal 5'-phosphate + L-glutamate + phosphate + 3 H2O + H(+) [RHEA:31507]
Member: pyridoxal 5'-phosphate synthase (glutamine hydrolyzing) (EC 4.3.3.6); glutaminase (EC 3.5.1.2). Genes: pdxT (EHF33_04135, A0A3G8Y9K3)
  aldehydo-D-ribose 5-phosphate + D-glyceraldehyde 3-phosphate + L-glutamine = pyridoxal 5'-phosphate + L-glutamate + phosphate + 3 H2O + H(+) [RHEA:31507]
  L-glutamine + H2O = L-glutamate + NH4(+) [RHEA:15889]
